L-proline biosynthesis in Sphingobacterium corticibacter

Class: Amino-acid biosynthesis. Proteins placed by automatic annotation (unreviewed entries).

Sub-pathway: L-glutamate 5-semialdehyde from L-glutamate
Step 1 of 2: glutamate 5-kinase (EC 2.7.2.11). Genes: proB (DC487_04815, A0A2T8HND5)
  L-glutamate + ATP = L-glutamyl 5-phosphate + ADP [RHEA:14877]
Step 2 of 2: glutamate-5-semialdehyde dehydrogenase (EC 1.2.1.41). Genes: proA (DC487_04810, A0A2T8HN89)
  L-glutamate 5-semialdehyde + phosphate + NADP(+) = L-glutamyl 5-phosphate + NADPH + H(+) [RHEA:19541]

Sub-pathway: L-proline from L-glutamate 5-semialdehyde
Step 1 of 1: pyrroline-5-carboxylate reductase (EC 1.5.1.2). Genes: proC (DC487_12565, A0A2T8HHL9), proC (DC487_04820, A0A2T8HNB6)
  L-proline + NADP(+) = (S)-1-pyrroline-5-carboxylate + NADPH + 2 H(+) [RHEA:14109]
  L-proline + NAD(+) = (S)-1-pyrroline-5-carboxylate + NADH + 2 H(+) [RHEA:14105]

Not placed at a step:
Other members. Genes: rocD (DC487_02865, A0A2T8HME1)
